Organism: Algoriphagus boritolerans DSM 17298 = JCM 18970. Proteins placed by automatic annotation (unreviewed entries).

Sub-pathway: CDP-diacylglycerol from sn-glycerol 3-phosphate
Step 3 of 3: phosphatidate cytidylyltransferase (EC 2.7.7.41). Genes: SAMN03080598_01338 (A0A1H5URK9)
  a 1,2-diacyl-sn-glycero-3-phosphate + CTP + H(+) = a CDP-1,2-diacyl-sn-glycerol + diphosphate [RHEA:16229]

Pathway: CDP-diacylglycerol biosynthesis (phospholipid metabolism) in Algoriphagus boritolerans DSM 17298 = JCM 18970.
